Phosphotransferase system (PTS) - Paragemmobacter aquarius
KEGG pathway geh02060
Organism: Paragemmobacter aquarius (Prokaryotes > Bacteria > Alphaproteobacteria > Paragemmobacter)
Projected from a reference pathway through KEGG orthologs, so not all of it need apply to this organism.
Class: Environmental Information Processing > Membrane transport

The phosphoenolpyruvate (PEP)-dependent phosphotransferase system (PTS) is a major mechanism used by bacteria for uptake of carbohydrates, particularly hexoses, hexitols, and disaccharides, where the source of energy is from PEP. The PTS consists of two general components, enzyme I (EI) and histidine phosphocarrier protein (HPr), and of membrane-bound sugar specific permeases (enzymes II). Each enzyme II (EII) complex consists of one or two hydrophobic integral membrane domains (domains C and D) and two hydrophilic domains (domains A and B). EII complexes may exist as distinct proteins or as a single multidomain protein. The PTS catalyzes the uptake of carbohydrates and their conversion into their respective phosphoesters during transport. There are four successive phosphoryl transfers in the PTS. Initial autophosphorylation of EI, using PEP as a substrate, is followed by transfer of the phosphoryl group from EI to HPr. EIIA catalyzes the self-phosphoryl transfer from HPr after which the phosphoryl group is transferred to histidine or cysteine residues of EIIB. The sugar is transported through the membrane-bound EIIC and is phosphorylated by the appropriate sugar-specific EIIB.

[Interactions and regulation (reference wiring, genes placed by orthology)]
* HYN69_01745 [ptsH] activates HYN69_01740 [manXa] by phosphorylation.
* HYN69_01740 [manXa] is linked to D-Mannose 6-phosphate (relation type not given).
* D-Mannose is linked to HYN69_01740 [manXa] (relation type not given).
* Nitrogen is linked to HYN69_16895 [ptsN] (relation type not given).

[Genes]
* HYN69_01745: HPr family phosphocarrier protein [K02784]
* HYN69_01740: PTS fructose transporter subunit IIA [K02793; EC 2.7.1.191]
* ptsP (HYN69_11515): phosphoenolpyruvate--protein phosphotransferase [K08484; EC 2.7.3.9]
* HYN69_16895: PTS lactose transporter subunit IIC [K02806; EC 2.7.1.-]

[Compounds on the reference map, across all species]
Pyruvate; D-Glucose; Ascorbate; Phosphoenolpyruvate; Sucrose; D-Glucose 6-phosphate; D-Fructose; D-Galactose; N-Acetyl-D-glucosamine; D-Mannose; Cellobiose; Maltose; Lactose; D-Mannose 6-phosphate; D-Glucosamine; D-Glucosamine 6-phosphate; D-Fructose 1,6-bisphosphate; N-Acetyl-D-glucosamine 6-phosphate; Mannitol; D-Mannitol 1-phosphate; alpha,alpha'-Trehalose 6-phosphate; Nitrogen; D-Sorbitol; alpha,alpha-Trehalose; D-Fructose 1-phosphate; Sorbitol 6-phosphate; D-Galactose 6-phosphate; N-Acetyl-D-galactosamine; Salicin; Sorbose; Chitobiose; Galactitol; D-Glucoside; D-Galactosamine; N-Acetylmuramate; Sorbose 1-phosphate; Maltose 6'-phosphate; 2-Amino-2-deoxy-D-gluconate; 6-Phospho-beta-D-glucosyl-(1,4)-D-glucose; Lactose 6'-phosphate; Arbutin; Arbutin 6-phosphate; Salicin 6-phosphate; Galactitol 1-phosphate; N-Acetyl-D-galactosamine 6-phosphate; D-Galactosamine 6-phosphate; 2-O-(alpha-D-Mannosyl)-D-glycerate; L-Ascorbate 6-phosphate; Fructoselysine; Fructoselysine 6-phosphate; Sucrose 6-phosphate; N-Acetylmuramic acid 6-phosphate; 2-O-(6-Phospho-alpha-mannosyl)-D-glycerate; D-Glucosaminate-6-phosphate; Glucoselysine; Glucoselysine-6-phosphate; N,N'-Diacetylchitobiose 6'-phosphate

[Related pathways]
* Fructose and mannose metabolism
